EMBL GEMs Enterovibrio calviensis DSM 14347: Nucleotides
Organism: Enterovibrio calviensis DSM 14347
3 reactions and 3 genes.
The model file names no subsystems; reactions are grouped by the subsystem or pathway that their identifiers have in BiGG, VMH, KEGG or MetaCyc, so a group may be only a fragment of its pathway.

1. Adenylate kinase
   CMP + CTP <=> 2 CDP  (cytosol)
   Genes: WP_028024942.1

2. Adenylate kinase
   CTP + DCMP <=> CDP + DCDP  (cytosol)
   Genes: WP_028024942.1

3. Sulfate adenylyltransferase, EC 2.7.7.4
   ATP + H+ + Sulfate => Adenosine 5'-phosphosulfate + Diphosphate  (cytosol)
   Genes: WP_028023177.1 and WP_028023498.1